Organism: Aphelocoma coerulescens. Proteins placed by automatic annotation (unreviewed entries).

Sub-pathway: acetoacetate from (S)-3-hydroxy-3-methylglutaryl-CoA
Step 1 of 1: hydroxymethylglutaryl-CoA lyase (EC 4.1.3.4). Genes: Hmgcl (APHCOE_R00698, A0A7K7CFV3), Hmgcll1 (APHCOE_R15122, A0A7K7CMT4)
  (3S)-3-hydroxy-3-methylglutaryl-CoA = acetoacetate + acetyl-CoA [RHEA:24404]

Pathway: (S)-3-hydroxy-3-methylglutaryl-CoA degradation (metabolic intermediate metabolism) in Aphelocoma coerulescens.
